RNA biosynthesis > RNA polymerase II-dependent transcription > transcription elongation > ELONGATOR transcription elongation complex > component ELP6
Solanum lycopersicum, MapMan bin assignment (MapMan store resource 539)

Identifier: 15.3.5.2.6
Parent bin: RNA biosynthesis > RNA polymerase II-dependent transcription > transcription elongation > ELONGATOR transcription elongation complex

Genes assigned to this bin (1):
- LOC101258626 (elongator complex protein 6)
